# Tryptophan metabolism - Phaeobacter gallaeciensis DSM 26640
KEGG pathway pgd00380
Organism: Phaeobacter gallaeciensis DSM 26640 (Prokaryotes > Bacteria > Alphaproteobacteria > Phaeobacter)
Projected from a reference pathway through KEGG orthologs, so not all of it need apply to this organism.
Class: Metabolism > Amino acid metabolism

## Tryptophan metabolism, tryptophan => kynurenine => 2-aminomuconate (module M00038, partly present)
1) L-Tryptophan => L-Formylkynurenine. L-Tryptophan + Oxygen <=> L-Formylkynurenine (R00678, EC 1.13.11.11). Catalysed by tryptophan 2,3-dioxygenase: Gal_02495.
2) L-Formylkynurenine => L-Kynurenine. L-Formylkynurenine + H2O <=> Formate + L-Kynurenine (R01959, EC 3.5.1.9). Catalysed by arylformamidase: Gal_00467.
3) L-Kynurenine => 3-Hydroxy-L-kynurenine. Reaction R01960. No gene is listed for this step.
4) 3-Hydroxy-L-kynurenine => 3-Hydroxyanthranilate. 3-Hydroxy-L-kynurenine + H2O <=> 3-Hydroxyanthranilate + L-Alanine (R02668, EC 3.7.1.3). Catalysed by kynureninase: Gal_02494, Gal_04126.
5) 3-Hydroxyanthranilate => 2-Amino-3-carboxymuconate semialdehyde. 3-Hydroxyanthranilate + Oxygen <=> 2-Amino-3-carboxymuconate semialdehyde (R02665, EC 1.13.11.6). Catalysed by 3-hydroxyanthranilate 3,4-dioxygenase: Gal_04129.
6) 2-Amino-3-carboxymuconate semialdehyde => 2-Aminomuconate semialdehyde. Reaction R04323. No gene is listed for this step.
7) 2-Aminomuconate semialdehyde => 2-Aminomuconate. Reaction R03889. No gene is listed for this step.

## Further reactions
* 5-Hydroxy-L-tryptophan => Serotonin. 5-Hydroxy-L-tryptophan <=> Serotonin + CO2 (R02701, EC 4.1.1.28). Catalysed by aromatic-L-amino-acid/L-tryptophan decarboxylase: Gal_00109.
* L-Tryptophan => Tryptamine. L-Tryptophan <=> Tryptamine + CO2 (R00685, EC 4.1.1.105, 4.1.1.28). Catalysed by aromatic-L-amino-acid/L-tryptophan decarboxylase: Gal_00109.
* 3-Hydroxyanthranilate => Cinnavalininate. 2 3-Hydroxyanthranilate + 4 Oxygen <=> Cinnavalininate + 2 Superoxide + 2 Hydrogen peroxide + 2 H+ (R02670, EC 1.11.1.21, 1.11.1.6). Catalysed by catalase: Gal_01118, Gal_01120, Gal_01159; catalase-peroxidase: Gal_01417, Gal_04279.
* Indole-3-acetaldehyde => Indole-3-acetate. Indole-3-acetaldehyde + NAD+ + H2O <=> Indole-3-acetate + NADH + H+ (R02678, EC 1.2.1.3). Catalysed by aldehyde dehydrogenase (NAD+): Gal_00036, Gal_03746, Gal_04271, Gal_03362, Gal_03341, Gal_03874.
* (Indol-3-yl)acetamide => Indole-3-acetate. (Indol-3-yl)acetamide + H2O <=> Indole-3-acetate + Ammonia (R03096, EC 3.5.1.4). Catalysed by amidase: Gal_01373, Gal_02216.
* 3-Indoleacetonitrile => (Indol-3-yl)acetamide. (Indol-3-yl)acetamide <=> 3-Indoleacetonitrile + H2O (R04020, EC 4.2.1.84). Catalysed by nitrile hydratase subunit alpha: Gal_01003; nitrile hydratase subunit beta: Gal_01004.
* L-Formylkynurenine => Formylanthranilate. L-Formylkynurenine + H2O <=> Formylanthranilate + L-Alanine (R03936, EC 3.7.1.3). Catalysed by kynureninase: Gal_02494, Gal_04126.
* Formylanthranilate => Anthranilate. Formylanthranilate + H2O <=> Formate + Anthranilate (R00988, EC 3.5.1.9). Catalysed by arylformamidase: Gal_00467.
* L-Kynurenine => Anthranilate. L-Kynurenine + H2O <=> Anthranilate + L-Alanine (R00987, EC 3.7.1.3). Catalysed by kynureninase: Gal_02494, Gal_04126.
* 2-Oxoadipate => Glutaryl-CoA. 2-Oxoadipate + CoA + NAD+ <=> Glutaryl-CoA + CO2 + NADH + H+ (R01933, EC 1.2.1.-). Catalysed by dihydrolipoyl dehydrogenase: Gal_01585, Gal_03147, Gal_04321, Gal_04257; 2-oxoglutarate dehydrogenase E2 component (dihydrolipoamide succinyltransferase): Gal_03144.
* Glutaryl-CoA => Crotonoyl-CoA. Glutaryl-CoA + Electron-transferring flavoprotein <=> Crotonoyl-CoA + Reduced electron-transferring flavoprotein + CO2 (R02488, EC 1.3.8.6). Catalysed by glutaryl-CoA dehydrogenase: Gal_01830.
* Crotonoyl-CoA => (S)-3-Hydroxybutanoyl-CoA. (S)-3-Hydroxybutanoyl-CoA <=> Crotonoyl-CoA + H2O (R03026, EC 4.2.1.17). Catalysed by 3-hydroxyacyl-CoA dehydrogenase / enoyl-CoA hydratase / 3-hydroxybutyryl-CoA epimerase: Gal_02203.
* (S)-3-Hydroxybutanoyl-CoA => Acetoacetyl-CoA. (S)-3-Hydroxybutanoyl-CoA + NAD+ <=> Acetoacetyl-CoA + NADH + H+ (R01975, EC 1.1.1.35). Catalysed by 3-hydroxyacyl-CoA dehydrogenase / enoyl-CoA hydratase / 3-hydroxybutyryl-CoA epimerase: Gal_02203.
* Acetoacetyl-CoA => Acetyl-CoA. 2 Acetyl-CoA <=> CoA + Acetoacetyl-CoA (R00238, EC 2.3.1.16, 2.3.1.9). Catalysed by acetyl-CoA C-acetyltransferase: Gal_03162, Gal_02202, Gal_03502, Gal_03377, Gal_03090.
* 5-Hydroxy-N-formylkynurenine => 5-Hydroxykynurenine. 5-Hydroxy-N-formylkynurenine + H2O <=> 5-Hydroxykynurenine + Formate (R04911, EC 3.5.1.9). Catalysed by arylformamidase: Gal_00467.
* 5-Hydroxykynurenine => 5-Hydroxykynurenamine. 5-Hydroxykynurenamine + CO2 <=> 5-Hydroxykynurenine (R04909, EC 4.1.1.28). Catalysed by aromatic-L-amino-acid/L-tryptophan decarboxylase: Gal_00109.
* 5-Hydroxyindoleacetaldehyde => 5-Hydroxyindoleacetate. 5-Hydroxyindoleacetaldehyde + NAD+ + H2O <=> 5-Hydroxyindoleacetate + H+ + NADH (R04903, EC 1.2.1.3). Catalysed by aldehyde dehydrogenase (NAD+): Gal_00036, Gal_03746, Gal_04271, Gal_03362, Gal_03341, Gal_03874.

## Compounds on the reference map, across all species
Acetyl-CoA; L-Tryptophan; Anthranilate; 2-Oxoadipate; L-Kynurenine; Indolepyruvate; Acetoacetyl-CoA; Tryptamine; Indole; Glutaryl-CoA; 3-Hydroxyanthranilate; Indole-3-acetaldehyde; 5-Hydroxy-L-tryptophan; Serotonin; Crotonoyl-CoA; Indole-3-acetate; Indole-3-ethanol; N-Acetylserotonin; 7,8-Dihydroxykynurenate; (S)-3-Hydroxybutanoyl-CoA; 7,8-Dihydro-7,8-dihydroxykynurenate; 4-(2-Aminophenyl)-2,4-dioxobutanoate; Melatonin; 4-Hydroxy-2-quinolinecarboxylic acid; 2-Aminophenol; 2-Aminophenoxazin-3-one; N-Acetylisatin; 2-Aminomuconate; N-Acetylindoxyl; Xanthurenic acid; (Indol-3-yl)acetamide; L-Formylkynurenine; 2,3-Dihydroxyindole; Indole-3-acetaldehyde oxime; 3-Indoleacetonitrile; 3-Hydroxy-L-kynurenine; (Indol-3-yl)glycolaldehyde; gamma-Oxalocrotonate; 2-Formylaminobenzaldehyde; Quinolinate; 2-Aminomuconate semialdehyde; 2-Amino-3-carboxymuconate semialdehyde; 5-Hydroxyindoleacetaldehyde; 5-Hydroxyindoleacetate; 3-Hydroxykynurenamine; 4,8-Dihydroxyquinoline; 5-Hydroxykynurenamine; 4,6-Dihydroxyquinoline; Cinnavalininate; 5-(3'-Carboxy-3'-oxopropenyl)-4,6-dihydroxypicolinate; Formyl-N-acetyl-5-methoxykynurenamine; 6-Hydroxymelatonin; 3-Methylindolepyruvate; 4-(2-Amino-3-hydroxyphenyl)-2,4-dioxobutanoate; 5-Hydroxyindolepyruvate; Formyl-5-hydroxykynurenamine; 5-Hydroxy-N-formylkynurenine; 5-Hydroxykynurenine; 4-(2-Amino-5-hydroxyphenyl)-2,4-dioxobutanoate; Formylanthranilate; 5-(2'-Formylethyl)-4,6-dihydroxypicolinate; 5-(2'-Carboxyethyl)-4,6-dihydroxypicolinate; 5-(3'-Carboxy-3'-oxopropyl)-4,6-dihydroxypicolinate; Indoxyl; 5-Methoxytryptamine; 5-Methoxyindoleacetate; 6-Hydroxykynurenate; 8-Methoxykynurenate; 3-Methoxyanthranilate; 5-Hydroxyindoleacetylglycine; 3-Methyldioxyindole; 2-Formaminobenzoylacetate; Glucobrassicin; N-Methylserotonin; N-Methyltryptamine; Skatole; Picolinic acid; Indolylmethylthiohydroximate; Indolylmethyl-desulfoglucosinolate; S-(Indolylmethylthiohydroximoyl)-L-cysteine; N-Hydroxyl-tryptamine; (R)-(Indol-3-yl)lactate; 2-Oxoindole-3-acetate

## Related pathways
* Glycolysis / Gluconeogenesis; Benzoate degradation; Phenylalanine, tyrosine and tryptophan biosynthesis; Aminobenzoate degradation; Nicotinate and nicotinamide metabolism
